Organism: Chryseobacterium defluvii. Proteins placed by automatic annotation (unreviewed entries).

Sub-pathway: D-glyceraldehyde 3-phosphate and beta-D-fructose 6-phosphate from D-ribose 5-phosphate and D-xylulose 5-phosphate (non-oxidative stage)
Step 2 of 3: transaldolase (EC 2.2.1.2). Genes: tal (BCF58_0949, A0A495SNT0), tal (BCF58_1214, A0A495SNX3), tal (HNP38_000983, A0A840K888)
  D-sedoheptulose 7-phosphate + D-glyceraldehyde 3-phosphate = D-erythrose 4-phosphate + beta-D-fructose 6-phosphate [RHEA:17053]

Pathway: pentose phosphate pathway (carbohydrate degradation) in Chryseobacterium defluvii.
